Gut microbiome atlas model msp_0995: Citrate cycle (TCA cycle)
Organism: unclassified Oribacterium (metagenomic species pangenome msp_0995)
6 reactions.
The model file names no subsystems; reactions are grouped by the subsystem or pathway that their identifiers have in BiGG, VMH, KEGG or MetaCyc, so a group may be only a fragment of its pathway.

1. Pyruvate:carbon-dioxide ligase (ADP-forming), EC 6.4.1.1
   ATP + Pyruvate + H2CO3 <=> ADP + Phosphate + Oxaloacetate + H+  (cytosol)

2. (S)-Malate hydro-lyase, EC 4.2.1.2
   L-Malate <=> H2O + Fumarate  (cytosol)

3. Succinate:ubiquinone oxidoreductase, EC 1.3.5.1
   Succinate + Q <=> Fumarate + QH2  (cytosol)

4. citrate hydro-lyase, EC 4.2.1.3, 4.2.1.4
   Citrate <=> H2O + cis-Aconitate  (cytosol)

5. isocitrate hydro-lyase, EC 4.2.1.3
   Isocitrate <=> H2O + cis-Aconitate  (cytosol)

6. 2-oxoglutarate:ferredoxin oxidoreductase (decarboxylating), EC 1.2.7.3
   CoA + 2-Oxoglutarate + 2 Oxidizedferredoxin => CO2 + 2 H+ + Succinyl-CoA + 2 Reducedferredoxin  (cytosol)